MapMan bin: Chromatin organisation > nucleosome remodeling > ALC1 chromatin remodeling complex
Species: Populus trichocarpa
Database: MapMan bin assignment (PLAZA 5.0)
Identifier: 12.4.5
Parent bin: Chromatin organisation > nucleosome remodeling
Child terms with annotated genes: Chromatin organisation > nucleosome remodeling > ALC1 chromatin remodeling complex > ATPase component ALC1 (1)

Chromatin organisation > nucleosome remodeling > ALC1 chromatin remodeling complex > ATPase component ALC1 (1):
LOC18105149
